allantoin degradation to glyoxylate II

Organism: Triticum urartu
Source: WheataCyc enzyme list, placed on PMN pathways by enzyme name (computationally predicted pathway/genome database)

Identifier: PWY-5692
Pathway class: Allantoin Degradation
Sub-pathways: allantoin degradation to ureidoglycolate II (ammonia producing)
Evidence in the reference record: experimental
References: PMID 10860551

Summary (from the reference record of this pathway):
As part of the allantoin degradation pathway, allantoate can be converted to S-ureidoglycolate in two routes. In one route (EC 3.5.3.4) the nitrogen is liberated as urea and in the other (EC 3.5.3.9) it is liberated as ammonia (the later route is performed in two steps, via the intermediate a (-)-ureidoglycine). In addition, there are two possible routes from S-ureidoglycolate to glyoxylate: In one route (EC 4.3.2.3) nitrogen is liberated as urea, and the other (EC 3.5.3.19) it is liberated as ammonia. There has been an ongoing debate which of these routes is used by the soy bean plant Glycine max. Early reports found that different cultivars were utilizing different routes [PMID 16664492, 16664133, 16665292, 16666035, 10944160]. Specifically, [PMID 16666035] reported that this plant is the first organism in which the whole pathway proceeds without production of urea, and this pathway is described here. It should be noted that a later study questioned this statement, suggesting that the previous investigations may have been misled by side effects of the enzyme inhibitor used. That study proposed that both cultivars are utilizing the same degradation pathway, in which the route from allantoate to S-ureidoglycolate involves the production of ammonia, while the conversion of S-ureidoglycolate to glyoxylate was carried out by EC 4.3.2.3, resulting in production of urea [PMID 15020640] (see allantoin degradation to glyoxylate III).

Steps:
[allantoin degradation to ureidoglycolate II (ammonia producing)]
1. (S)-(+)-allantoin [out] + H+ [out] => (S)-(+)-allantoin [in] + H+ [in] (TRANS-RXN0-444; location: inner membrane (sensu Gram-negative Bacteria))
   no enzyme is linked to this step in the database
2. (S)-(+)-allantoin + H2O => H+ + allantoate (EC 3.5.2.5; ALLANTOINASE-RXN)
   no enzyme is linked to this step in the database
3. 2 H+ + allantoate + H2O => (S)-ureidoglycine + ammonium + CO2 (EC 3.5.3.9; ALLANTOATE-DEIMINASE-RXN)
   enzyme: allantoate amidohydrolase, encoded by TuG1812G0700005147.01
4. (S)-ureidoglycine + H2O => (S)-ureidoglycolate + ammonium (EC 3.5.3.26; URUR-RXN)
   no enzyme is linked to this step in the database
5. 2 H+ + H2O + (S)-ureidoglycolate => 2 ammonium + CO2 + glyoxylate (EC 3.5.1.116; UREIDOGLYCOLATE-HYDROLASE-RXN)
   enzyme: ureidoglycolate amidohydrolase, encoded by TuG1812G0500000723.01

Genes (2): TuG1812G0700005147.01, TuG1812G0500000723.01
